# Porphyrin metabolism - Legionella antarctica
KEGG pathway lant00860
Organism: Legionella antarctica (Prokaryotes > Bacteria > other Gammaproteobacteria > Legionella)
Derived from the reference map by orthology, which does not show that the pathway is active here.
Only part of this genome's gene assignments is listed here.
Class: Metabolism > Metabolism of cofactors and vitamins

Porphyrins are a group of chemical compounds with the backbone ring structure consisting of four linked pyrrole units. Metal complexes of porphyrins, as well as those of corrinoids with the one-carbon shorter ring structure, play important biological roles. They include iron-containing heme, magnesium-containing chlorophyll, nickel-containing coenzyme F430 and cobalt-containing cobamide (such as vitamin B12 coenzyme) as shown in this map.

Heme biosynthesis, plants and bacteria, glutamate => heme (module M00121, complete in this genome):
1) L-Glutamate => L-Glutamyl-tRNA(Glu). tRNA(Glu) + L-Glutamate + ATP <=> L-Glutamyl-tRNA(Glu) + Diphosphate + AMP (R05578, EC 6.1.1.17). Catalysed by glutamyl-tRNA synthetase: gltX (TUM19329_11430).
2) L-Glutamyl-tRNA(Glu) => (S)-4-Amino-5-oxopentanoate. L-Glutamyl-tRNA(Glu) + NADPH + H+ <=> (S)-4-Amino-5-oxopentanoate + tRNA(Glu) + NADP+ (R04109, EC 1.2.1.70). Catalysed by glutamyl-tRNA reductase: hemA (TUM19329_29190).
3) (S)-4-Amino-5-oxopentanoate => 5-Aminolevulinate. 5-Aminolevulinate <=> (S)-4-Amino-5-oxopentanoate (R02272, EC 5.4.3.8). Catalysed by glutamate-1-semialdehyde 2,1-aminomutase: TUM19329_12990, hemL (TUM19329_18980).
4) 5-Aminolevulinate => Porphobilinogen. 2 5-Aminolevulinate <=> Porphobilinogen + 2 H2O (R00036, EC 4.2.1.24). Catalysed by porphobilinogen synthase: hemB (TUM19329_25070).
5) Porphobilinogen => Hydroxymethylbilane. 4 Porphobilinogen + H2O <=> Hydroxymethylbilane + 4 Ammonia (R00084, EC 2.5.1.61). Catalysed by hydroxymethylbilane synthase: hemC (TUM19329_32020).
6) Hydroxymethylbilane => Uroporphyrinogen III. Hydroxymethylbilane <=> Uroporphyrinogen III + H2O (R03165, EC 4.2.1.75). Catalysed by uroporphyrinogen-III synthase: TUM19329_32030.
7) Uroporphyrinogen III => Coproporphyrinogen III. Uroporphyrinogen III <=> Coproporphyrinogen III + 4 CO2 (R03197, EC 4.1.1.37). Catalysed by uroporphyrinogen decarboxylase: hemE (TUM19329_26970).
8) Coproporphyrinogen III => Protoporphyrinogen IX. Coproporphyrinogen III + Oxygen <=> Protoporphyrinogen IX + 2 CO2 + 2 H2O (R03220, EC 1.3.3.3). Catalysed by coproporphyrinogen III oxidase: hemF (TUM19329_15000).
9) Protoporphyrinogen IX => Protoporphyrin. Reaction R03222 or R09489 or R12605.
10) Protoporphyrin => Heme. Protoporphyrin + Fe2+ <=> Heme + 2 H+ (R00310, EC 4.98.1.1). Catalysed by protoporphyrin/coproporphyrin ferrochelatase: hemH (TUM19329_04730).

Further reactions:
- Uroporphyrinogen III => Precorrin 2. 2 S-Adenosyl-L-methionine + Uroporphyrinogen III <=> 2 S-Adenosyl-L-homocysteine + Precorrin 2 (R03194, EC 2.1.1.107). Catalysed by uroporphyrin-III C-methyltransferase: TUM19329_32040.
- Coproporphyrin III => Fe-coproporphyrin III. Fe-coproporphyrin III + 2 H+ <=> Coproporphyrin III + Fe2+ (R11329, EC 4.99.1.9). Catalysed by protoporphyrin/coproporphyrin ferrochelatase: hemH.
- Uroporphyrinogen I => Coproporphyrinogen I. Uroporphyrinogen I <=> Coproporphyrinogen I + 4 CO2 (R04972, EC 4.1.1.37). Catalysed by uroporphyrinogen decarboxylase: hemE.
- Heme => Heme O. Heme + H2O + trans,trans-Farnesyl diphosphate <=> Heme O + Diphosphate (R07411, EC 2.5.1.141). Catalysed by heme o synthase: cyoE (TUM19329_04560).
- Heme O => Heme A. Heme O + H2O + 2 Acceptor <=> Heme A + 2 Reduced acceptor (R07412, EC 1.17.99.9). Catalysed by heme a synthase: TUM19329_04550.
- Heme => Biliverdin + Fe2+. Heme + 6 Reduced ferredoxin + 3 Oxygen + 6 H+ <=> Biliverdin + Fe2+ + CO + 6 Oxidized ferredoxin + 3 H2O (R11579, EC 1.14.15.20). Catalysed by heme oxygenase (biliverdin-producing, ferredoxin): TUM19329_02980.

Modules complete in this genome:
- Heme biosynthesis, plants and bacteria, glutamate => heme (M00121)
